# Biotin metabolism - Corynebacterium atrinae
KEGG pathway catr00780
Organism: Corynebacterium atrinae (Prokaryotes > Bacteria > Actinomycetota > Corynebacterium)
Genes are placed on KEGG's reference pathway by orthology. The organism may not use every step.
Class: Metabolism > Metabolism of cofactors and vitamins

Biotin biosynthesis, pimeloyl-ACP/CoA => biotin (module M00123, partly present)
Step 1: Pimeloyl-[acyl-carrier protein] => 8-Amino-7-oxononanoate. Reaction R10124. No gene is listed for this step.
Step 2: New starting compound: Pimeloyl-CoA => 8-Amino-7-oxononanoate. Reaction R03210. No gene is listed for this step.
Step 3: 8-Amino-7-oxononanoate => 7,8-Diaminononanoate. S-Adenosyl-L-methionine + 8-Amino-7-oxononanoate <=> S-Adenosyl-4-methylthio-2-oxobutanoate + 7,8-Diaminononanoate (R03231, EC 2.6.1.62). Catalysed by adenosylmethionine---8-amino-7-oxononanoate aminotransferase: bioA (CATRI_06120).
Step 4: 7,8-Diaminononanoate => Dethiobiotin. ATP + 7,8-Diaminononanoate + CO2 <=> ADP + Orthophosphate + Dethiobiotin (R03182, EC 6.3.3.3). Catalysed by dethiobiotin synthetase: bioD (CATRI_06125).
Step 5: Dethiobiotin => Biotin. Dethiobiotin + Sulfur donor + 2 S-Adenosyl-L-methionine + 2 e- + 2 H+ <=> Biotin + 2 L-Methionine + 2 5'-Deoxyadenosine (R01078, EC 2.8.1.6). Catalysed by biotin synthase: bioB (CATRI_00375).

Further reactions
  8-Amino-7-(carboxyamino)nonanoate => Dethiobiotin. 8-Amino-7-(carboxyamino)nonanoate + ATP <=> Dethiobiotin + ADP + Orthophosphate (R12934, EC 6.3.3.3). Catalysed by dethiobiotin synthetase: bioD.
  Biotin => Biotinyl-5'-AMP. ATP + Biotin <=> Diphosphate + Biotinyl-5'-AMP (R01074, EC 6.3.4.15). Catalysed by BirA family transcriptional regulator, biotin operon repressor / biotin---[acetyl-CoA-carboxylase] ligase: birA (CATRI_02750).
  Biotinyl-5'-AMP => Holo-[carboxylase]. Biotinyl-5'-AMP + Apo-[carboxylase] <=> AMP + Holo-[carboxylase] (R05145, EC 6.3.4.15). Catalysed by BirA family transcriptional regulator, biotin operon repressor / biotin---[acetyl-CoA-carboxylase] ligase: birA.
